Thiamine metabolism in unclassified Prevotellaceae (metagenomic species pangenome msp_0667)
Subsystem of Gut microbiome atlas model msp_0667, a genome-scale metabolic model of unclassified Prevotellaceae (metagenomic species pangenome msp_0667). It holds 8 reactions.
The model file names no subsystems; reactions are grouped by the subsystem or pathway that their identifiers have in BiGG, VMH, KEGG or MetaCyc, so a group may be only a fragment of its pathway.

1. ATP:4-amino-5-hydroxymethyl-2-methylpyrimidine 5-phosphotransferase, EC 2.7.1.49
   ATP + Toxopyrimidine => ADP + 4-Amino-5-phosphomethyl-2-methylpyrimidine  (cytosol)

2. ATP:4-amino-2-methyl-5-phosphomethylpyrimidine phosphotransferase, EC 2.7.4.7
   ATP + 4-Amino-5-phosphomethyl-2-methylpyrimidine <=> ADP + 4-Amino-2-methyl-5-diphosphomethylpyrimidine  (cytosol)

3. 2-Methyl-4-amino-5-hydroxymethylpyrimidine-diphosphate:4-methyl-5-, EC 2.5.1.3
   H+ + 4-Methyl-5--2-phosphoethyl-thiazole + 4-Amino-2-methyl-5-diphosphomethylpyrimidine <=> PPi + Thiamine phosphate  (cytosol)

4. ATP:thiamin-phosphate phosphotransferase, EC 2.7.4.16
   ATP + Thiamine phosphate <=> ADP + TPP  (cytosol)

5. Thiamin diphosphate phosphohydrolase, EC 3.6.1.15
   H2O + TPP => Phosphate + H+ + Thiamine phosphate  (cytosol)

6. thiamin phosphatase, extracellular, EC 3.1.3.-, 3.1.3.2
   H2O + Thiamine phosphate => Phosphate + H+ + Thiamin  (cytosol)

7. 1-Deoxy-D-xylulose-5-phosphate pyruvate-lyase (carboxylating), EC 2.2.1.7
   Pyruvate + H+ + Glyceraldehyde3-phosphate => CO2 + 1-deoxy-D-xylulose5-phosphate  (cytosol)

8. L-cysteine:[ThiI] sulfurtransferase, EC 2.8.1.7
   L-Cysteine + C15811 <=> L-Alanine + C15812  (cytosol)